# Coenzyme metabolism > FMN/FAD biosynthesis > riboflavin synthase (RibC)

Organism: Vanilla planifolia
Source: MapMan bin assignment (PLAZA 5.0)

Genes assigned to this bin (1):
- HPP92_003131

Identifier: 7.10.8
Parent bin: Coenzyme metabolism > FMN/FAD biosynthesis
